23S rRNA modification in Thioalkalivibrio nitratireducens DSM 14787

Genome GCF_000321415.2 (Gammaproteobacteria); 6 of 12 orthologous groups present.

- RlmE, 23S rRNA U2552 (ribose-2'-O)-methylase RlmE/FtsJ (COG0293; EC 2.1.1.166): TVNIR_RS14790 (WP_015259876.1, 208 aa)
  uridine(2552) in 23S rRNA + S-adenosyl-L-methionine = 2'-O-methyluridine(2552) in 23S rRNA + S-adenosyl-L-homocysteine + H(+)
- RlmH, 23S rRNA pseudoU1915 N3-methylase RlmH (COG1576; EC 2.1.1.177): TVNIR_RS11860 (WP_015259277.1, 156 aa)
  pseudouridine(1915) in 23S rRNA + S-adenosyl-L-methionine = N(3)-methylpseudouridine(1915) in 23S rRNA + S-adenosyl-L-homocysteine + H(+)
- RlmJ, 23S rRNA A2030 N6-methylase RlmJ (COG2961; EC 2.1.1.266): TVNIR_RS16160 (WP_015260152.1, 307 aa)
  adenosine(2030) in 23S rRNA + S-adenosyl-L-methionine = N(6)-methyladenosine(2030) in 23S rRNA + S-adenosyl-L-homocysteine + H(+)
- RlmN, 23S rRNA A2503 and tRNA A37 adenine C2-methylase RlmN (COG0820; EC 2.1.1.192): TVNIR_RS04065 (WP_015257706.1, 377 aa)
  (1) adenosine(2503) in 23S rRNA + 2 reduced [2Fe-2S]-[ferredoxin] + 2 S-adenosyl-L-methionine = 2-methyladenosine(2503) in 23S rRNA + 5'-deoxyadenosine + L-methionine + 2 oxidized [2Fe-2S]-[ferredoxin] + S-adenosyl-L-homocysteine. (2) adenosine(37) in tRNA + 2 reduced [2Fe-2S]-[ferredoxin] + 2 S-adenosyl-L-methionine = 2-methyladenosine(37) in tRNA + 5'-deoxyadenosine + L-methionine + 2 oxidized [2Fe-2S]-[ferredoxin] + S-adenosyl-L-homocysteine
- RlhA, 23S rRNA C2501 and tRNA U34 5'-hydroxylation protein RlhA/YrrN/YrrO (COG0826): TVNIR_RS08340 (WP_043740419.1, 332 aa), TVNIR_RS08345 (WP_015258563.1, 307 aa)
- RluA, 23S rRNA- or tRNA-specific pseudouridine synthase RluA (COG0564; EC 5.4.99.28;EC 5.4.99.29): TVNIR_RS08595 (WP_015258616.1, 319 aa), TVNIR_RS11690 (WP_015259242.1, 335 aa)
  uridine(32) in tRNA = pseudouridine(32) in tRNA; uridine(746) in 23S rRNA = pseudouridine(746) in 23S rRNA
Not found in this genome: RlmF (COG3129), RlmK (COG1092), RlmL (COG0116), RlmM (COG2933), MrnC (COG1939), YhaM (COG3481)
